Organism: Salvia bowleyana
Source: MapMan bin assignment (PLAZA 5.0)

Genes assigned to this bin (3):
- SalBow2G2101
- SalBow5G1302
- SalBow3G3645

MapMan bin: Lipid metabolism > glycerolipid biosynthesis > phosphatidylglycerol > CDP-diacylglycerol synthase
Identifier: 5.2.7.1
Parent bin: Lipid metabolism > glycerolipid biosynthesis > phosphatidylglycerol
